# Amino acid metabolism > biosynthesis > serine family

Organism: Dioscorea dumetorum
Source: MapMan bin assignment (PLAZA 5.0)

Amino acid metabolism > biosynthesis > serine family > non-photorespiratory serine (7):
- DDU500G0138
- DDU115G0036
- DDU275G0006
- DDU274G0227
- DDU565G0124
- DDU506G0276
- DDU506G0004

Amino acid metabolism > biosynthesis > serine family > cysteine (7):
- DDU002G0354
- DDU258G0072
- DDU314G0095
- DDU394G0044
- DDU543G0017
- DDU689G0001
- DDU801G0434

Amino acid metabolism > biosynthesis > serine family > glycine (3):
- DDU049G0047
- DDU302G0014
- DDU739G0305

Identifier: 4.1.4
Parent bin: Amino acid metabolism > biosynthesis
Child terms with annotated genes: Amino acid metabolism > biosynthesis > serine family > non-photorespiratory serine (7); Amino acid metabolism > biosynthesis > serine family > cysteine (7); Amino acid metabolism > biosynthesis > serine family > glycine (3)
